Pathway: Benzoate degradation - Maribacter litopenaei
KEGG pathway mlio00362
Organism: Maribacter litopenaei (Prokaryotes > Bacteria > Bacteroidota > Maribacter)
The steps and any description are KEGG's general ones. This genome's genes are matched to them by orthology.
Only part of this genome's gene assignments is listed here.
Class: Metabolism > Xenobiotics biodegradation and metabolism

Reactions
2-Oxo-2,3-dihydrofuran-5-acetate => 3-Oxoadipate. 2-Oxo-2,3-dihydrofuran-5-acetate + H2O <=> 3-Oxoadipate (R02991, EC 3.1.1.24). Catalysed by 3-oxoadipate enol-lactonase / 4-carboxymuconolactone decarboxylase: pcaD (NYZ99_12265).
3-Carboxy-cis,cis-muconate => 2-Carboxy-2,5-dihydro-5-oxofuran-2-acetate. 2-Carboxy-2,5-dihydro-5-oxofuran-2-acetate <=> 3-Carboxy-cis,cis-muconate (R03307, EC 5.5.1.2). Catalysed by 3-carboxy-cis,cis-muconate cycloisomerase: pcaB (NYZ99_12270).
2-Carboxy-2,5-dihydro-5-oxofuran-2-acetate <=> 2-Oxo-2,3-dihydrofuran-5-acetate. 2-Carboxy-2,5-dihydro-5-oxofuran-2-acetate <=> 2-Oxo-2,3-dihydrofuran-5-acetate + CO2 (R03470, EC 4.1.1.44). Catalysed by 3-oxoadipate enol-lactonase / 4-carboxymuconolactone decarboxylase: pcaD.
